Organism: Solanum tuberosum
Source: MapMan bin assignment (PLAZA 5.0)

Genes assigned to this bin (1):
- LOC102590084 (mediator of RNA polymerase II transcription subunit 27)

MapMan bin: RNA biosynthesis > RNA polymerase II-dependent transcription > transcription co-activation > MEDIATOR complex > tail module > component MED3/MED27
Identifier: 15.3.4.4.3.2
Parent bin: RNA biosynthesis > RNA polymerase II-dependent transcription > transcription co-activation > MEDIATOR complex > tail module
